Terpenoid backbone biosynthesis - Cyclonatronum proteinivorum
KEGG pathway cprv00900
Organism: Cyclonatronum proteinivorum (Prokaryotes > Bacteria > Balneolota > Cyclonatronum)
Derived from the reference map by orthology, which does not show that the pathway is active here.
Class: Metabolism > Metabolism of terpenoids and polyketides

Terpenoids, also known as isoprenoids, are a large class of natural products consisting of isoprene (C5) units. There are two biosynthetic pathways, the mevalonate pathway and the non-mevalonate pathway or the MEP/DOXP pathway, for the terpenoid building blocks: isopentenyl diphosphate (IPP) and dimethylallyl diphosphate (DMAPP). The action of prenyltransferases then generates higher-order building blocks: geranyl diphosphate (GPP), farsenyl diphosphate (FPP), and geranylgeranyl diphosphate (GGPP), which are the precursors of monoterpenoids (C10), sesquiterpenoids (C15), and diterpenoids (C20), respectively. Condensation of these building blocks gives rise to the precursors of sterols (C30) and carotenoids (C40). The MEP/DOXP pathway is absent in higher animals and fungi, but in green plants the MEP/DOXP and mevalonate pathways co-exist in separate cellular compartments. The MEP/DOXP pathway, operating in the plastids, is responsible for the formation of essential oil monoterpenes and linalyl acetate, some sesquiterpenes, diterpenes, and carotenoids and phytol. The mevalonate pathway, operating in the cytosol, gives rise to triterpenes, sterols, and most sesquiterpenes.

C5 isoprenoid biosynthesis, non-mevalonate pathway (module M00096, complete in this genome)
Step 1: D-Glyceraldehyde 3-phosphate + Pyruvate <=> 1-Deoxy-D-xylulose 5-phosphate. Pyruvate + D-Glyceraldehyde 3-phosphate <=> 1-Deoxy-D-xylulose 5-phosphate + CO2 (R05636, EC 2.2.1.7). Catalysed by 1-deoxy-D-xylulose-5-phosphate synthase: CYPRO_0108.
Step 2: 1-Deoxy-D-xylulose 5-phosphate => 2-C-Methyl-D-erythritol 4-phosphate. 2-C-Methyl-D-erythritol 4-phosphate + NADP+ <=> 1-Deoxy-D-xylulose 5-phosphate + NADPH + H+ (R05688, EC 1.1.1.267). Catalysed by 1-deoxy-D-xylulose-5-phosphate reductoisomerase: CYPRO_1800.
Step 3: 2-C-Methyl-D-erythritol 4-phosphate => 4-(Cytidine 5'-diphospho)-2-C-methyl-D-erythritol. 2-C-Methyl-D-erythritol 4-phosphate + CTP <=> 4-(Cytidine 5'-diphospho)-2-C-methyl-D-erythritol + Diphosphate (R05633, EC 2.7.7.60). Catalysed by 2-C-methyl-D-erythritol 4-phosphate cytidylyltransferase / 2-C-methyl-D-erythritol 2,4-cyclodiphosphate synthase: CYPRO_1006.
Step 4: 4-(Cytidine 5'-diphospho)-2-C-methyl-D-erythritol => 2-Phospho-4-(cytidine 5'-diphospho)-2-C-methyl-D-erythritol. 4-(Cytidine 5'-diphospho)-2-C-methyl-D-erythritol + ATP <=> 2-Phospho-4-(cytidine 5'-diphospho)-2-C-methyl-D-erythritol + ADP (R05634, EC 2.7.1.148). Catalysed by 4-diphosphocytidyl-2-C-methyl-D-erythritol kinase: CYPRO_2743.
Step 5: 2-Phospho-4-(cytidine 5'-diphospho)-2-C-methyl-D-erythritol => 2-C-Methyl-D-erythritol 2,4-cyclodiphosphate. 2-Phospho-4-(cytidine 5'-diphospho)-2-C-methyl-D-erythritol <=> 2-C-Methyl-D-erythritol 2,4-cyclodiphosphate + CMP (R05637, EC 4.6.1.12). Catalysed by 2-C-methyl-D-erythritol 4-phosphate cytidylyltransferase / 2-C-methyl-D-erythritol 2,4-cyclodiphosphate synthase: CYPRO_1006.
Step 6: 2-C-Methyl-D-erythritol 2,4-cyclodiphosphate => 1-Hydroxy-2-methyl-2-butenyl 4-diphosphate. 2-C-Methyl-D-erythritol 2,4-cyclodiphosphate + 2 Reduced ferredoxin <=> 1-Hydroxy-2-methyl-2-butenyl 4-diphosphate + H2O + 2 Oxidized ferredoxin (R08689, EC 1.17.7.1). Catalysed by (E)-4-hydroxy-3-methylbut-2-enyl-diphosphate synthase: CYPRO_2515. Alternatively: 1-Hydroxy-2-methyl-2-butenyl 4-diphosphate + H2O + Oxidized flavodoxin <=> 2-C-Methyl-D-erythritol 2,4-cyclodiphosphate + Reduced flavodoxin (R10859, EC 1.17.7.3). Catalysed by (E)-4-hydroxy-3-methylbut-2-enyl-diphosphate synthase: CYPRO_2515.
Step 7: 1-Hydroxy-2-methyl-2-butenyl 4-diphosphate => Isopentenyl diphosphate. 1-Hydroxy-2-methyl-2-butenyl 4-diphosphate + 2 Reduced ferredoxin + 2 H+ <=> Isopentenyl diphosphate + 2 Oxidized ferredoxin + H2O (R05884, EC 1.17.7.4). Catalysed by 4-hydroxy-3-methylbut-2-en-1-yl diphosphate reductase: CYPRO_0015.
Step 8: Isopentenyl diphosphate <=> Dimethylallyl diphosphate (R01123, EC 5.3.3.2). Catalysed by isopentenyl-diphosphate Delta-isomerase: CYPRO_1604.

C10-C20 isoprenoid biosynthesis, bacteria (module M00364, complete in this genome)
Step 1: Dimethylallyl diphosphate + Isopentenyl diphosphate => Geranyl diphosphate. Dimethylallyl diphosphate + Isopentenyl diphosphate <=> Diphosphate + Geranyl diphosphate (R01658, EC 2.5.1.1). Catalysed by geranylgeranyl diphosphate synthase, type II: CYPRO_1605.
Step 2: Geranyl diphosphate + Isopentenyl diphosphate => trans,trans-Farnesyl diphosphate. Geranyl diphosphate + Isopentenyl diphosphate <=> Diphosphate + trans,trans-Farnesyl diphosphate (R02003, EC 2.5.1.10). Catalysed by geranylgeranyl diphosphate synthase, type II: CYPRO_1605.
Step 3: trans,trans-Farnesyl diphosphate + Isopentenyl diphosphate => Geranylgeranyl diphosphate. trans,trans-Farnesyl diphosphate + Isopentenyl diphosphate <=> Diphosphate + Geranylgeranyl diphosphate (R02061, EC 2.5.1.29). Catalysed by geranylgeranyl diphosphate synthase, type II: CYPRO_1605.

Further reactions
Acetyl-CoA <=> Acetoacetyl-CoA. 2 Acetyl-CoA <=> CoA + Acetoacetyl-CoA (R00238, EC 2.3.1.9). Catalysed by acetyl-CoA C-acetyltransferase: CYPRO_0882.
(S)-3-Hydroxy-3-methylglutaryl-CoA => (R)-Mevalonate. (R)-Mevalonate + CoA + 2 NADP+ <=> (S)-3-Hydroxy-3-methylglutaryl-CoA + 2 NADPH + 2 H+ (R02082, EC 1.1.1.34). Catalysed by hydroxymethylglutaryl-CoA reductase (NADPH): CYPRO_0371.
1-Hydroxy-2-methyl-2-butenyl 4-diphosphate => Dimethylallyl diphosphate. Dimethylallyl diphosphate + 2 Oxidized ferredoxin + H2O <=> 1-Hydroxy-2-methyl-2-butenyl 4-diphosphate + 2 Reduced ferredoxin + 2 H+ (R08210, EC 1.17.7.4). Catalysed by 4-hydroxy-3-methylbut-2-en-1-yl diphosphate reductase: CYPRO_0015.
trans,trans-Farnesyl diphosphate => di-trans,poly-cis-Undecaprenyl diphosphate. trans,trans-Farnesyl diphosphate + 8 Isopentenyl diphosphate <=> di-trans,poly-cis-Undecaprenyl diphosphate + 8 Diphosphate (R06447, EC 2.5.1.31). Catalysed by undecaprenyl diphosphate synthase: CYPRO_2538.
trans,trans-Farnesyl diphosphate => all-trans-Octaprenyl diphosphate. trans,trans-Farnesyl diphosphate + 5 Isopentenyl diphosphate <=> all-trans-Octaprenyl diphosphate + 5 Diphosphate (R09248, EC 2.5.1.90). Catalysed by octaprenyl-diphosphate synthase: CYPRO_2284.

Modules complete in this genome
C10-C20 isoprenoid biosynthesis, bacteria (M00364)
C5 isoprenoid biosynthesis, non-mevalonate pathway (M00096)
